L-threonine degradation via oxydo-reductase pathway in Kytococcus schroeteri

Class: Amino-acid degradation. Proteins placed by automatic annotation (unreviewed entries).

Sub-pathway: glycine from L-threonine
Step 2 of 2: glycine C-acetyltransferase (EC 2.3.1.29). Genes: kbl (CYJ76_08615, A0A2I1P9E0)
  glycine + acetyl-CoA = (2S)-2-amino-3-oxobutanoate + CoA [RHEA:20736]
